1-deoxy-D-xylulose 5-phosphate biosynthesis in Gillisia limnaea DSM 15749

Class: Metabolic intermediate biosynthesis. Proteins placed by automatic annotation (unreviewed entries).

Sub-pathway: 1-deoxy-D-xylulose 5-phosphate from D-glyceraldehyde 3-phosphate and pyruvate
Step 1 of 1: 1-deoxy-D-xylulose-5-phosphate synthase (EC 2.2.1.7). Genes: dxs (Gilli_2274, H2BVJ7)
  D-glyceraldehyde 3-phosphate + pyruvate + H(+) = 1-deoxy-D-xylulose 5-phosphate + CO2 [RHEA:12605]
